1795832.3 (emmamglass/ProbioticsAndWomensHealth): Aminobenzoate degradation
Organism: Eikenella halliae
4 reactions and 5 genes.
The model file names no subsystems; reactions are grouped by the subsystem or pathway that their identifiers have in BiGG, VMH, KEGG or MetaCyc, so a group may be only a fragment of its pathway.
Gene identifiers with a prefix, such as ecor:SAMEA4412678_1114, appear to be sequence matches in KEGG and can belong to other species.

- Benzamide + H2O → NH3 + Benzoate in the cytosol. Acylamide aminohydrolase (EC 3.5.1.4), encoded by ecor:SAMEA4412678_1114 or vei:Veis_0353.
- Cyanobenzene + 2 H2O ⇌ NH3 + Benzoate in the cytosol. Nitrile aminohydrolase (EC 3.5.5.1), encoded by dar:Daro_3329.
- 4-Hydroxybenzoate + H+ → Phenol + CO2 in the cytosol. 4-Hydroxybenzoate Carboxy-Lyase (Phenol-Forming) (EC 4.1.1.61), encoded by ecor:SAMEA4412678_0126.
- Vanillin + H2O + NAD ⇌ Vanillate + NADH + 2 H+ in the cytosol. vanillin:NAD oxidoreductase (EC 1.2.1.67), encoded by pstg:E8M01_18255.